Organism: Helianthus annuus
Source: MapMan bin assignment (PLAZA 5.0)

Genes assigned to this bin (2):
- HanXRQChr13g0395001
- HanXRQChr03g0059991

MapMan bin: Cell cycle organisation > DNA replication > preinitiation > MCM replicative DNA helicase complex > component MCM4
Identifier: 13.2.1.2.3
Parent bin: Cell cycle organisation > DNA replication > preinitiation > MCM replicative DNA helicase complex
